L-valine degradation in Glomus cerebriforme

Class: Amino-acid degradation. Proteins placed by automatic annotation (unreviewed entries).

Member: 3-hydroxyisobutyrate dehydrogenase (EC 1.1.1.31). Genes: C1645_749445 (A0A397TU43)
  3-hydroxy-2-methylpropanoate + NAD(+) = 2-methyl-3-oxopropanoate + NADH + H(+) [RHEA:17681]
